L-threonine biosynthesis in Fusarium anthophilum

Class: Amino-acid biosynthesis. Proteins placed by automatic annotation (unreviewed entries).

Sub-pathway: L-threonine from L-aspartate
Step 2 of 5: aspartate-semialdehyde dehydrogenase (EC 1.2.1.11). Genes: FANTH_10616 (A0A8H4Z0U6)
  L-aspartate 4-semialdehyde + phosphate + NADP(+) = 4-phospho-L-aspartate + NADPH + H(+) [RHEA:24284]
Step 3 of 5: homoserine dehydrogenase (EC 1.1.1.3). Genes: FANTH_5474 (A0A8H4ZLY5)
  L-homoserine + NADP(+) = L-aspartate 4-semialdehyde + NADPH + H(+) [RHEA:15761]
Step 4 of 5: homoserine kinase (EC 2.7.1.39). Genes: FANTH_12293 (A0A8H5DSJ8)
  L-homoserine + ATP = O-phospho-L-homoserine + ADP + H(+) [RHEA:13985]
